Organism: Brassica oleracea
Source: MapMan bin assignment (PLAZA 5.0)

Genes assigned to this bin (1):
- BolC3t13663H

MapMan bin: Coenzyme metabolism > molybdenum cofactor biosynthesis > molybdenum ion insertion > bifunctional molybdopterin adenylyltransferase and molybdenumtransferase (CNX1)
Identifier: 7.1.3.1
Parent bin: Coenzyme metabolism > molybdenum cofactor biosynthesis > molybdenum ion insertion
